Organism: Candidatus Methylacidithermus pantelleriae. Proteins placed by automatic annotation (unreviewed entries).

Sub-pathway: 2-hydroxy-3-oxobutyl phosphate from D-ribulose 5-phosphate
Step 1 of 1: 3,4-dihydroxy-2-butanone-4-phosphate synthase (EC 4.1.99.12); GTP cyclohydrolase II (EC 3.5.4.25). Genes: ribBA (MPNT_10235, A0A8J2BM61)
  D-ribulose 5-phosphate = (2S)-2-hydroxy-3-oxobutyl phosphate + formate + H(+) [RHEA:18457]
  GTP + 4 H2O = 2,5-diamino-6-hydroxy-4-(5-phosphoribosylamino)-pyrimidine + formate + 2 phosphate + 3 H(+) [RHEA:23704]

Sub-pathway: 5-amino-6-(D-ribitylamino)uracil from GTP
Step 2 of 4: diaminohydroxyphosphoribosylaminopyrimidine deaminase (EC 3.5.4.26); 5-amino-6-(5-phosphoribosylamino)uracil reductase (EC 1.1.1.193). Genes: ribD (MPNT_250021, A0A8J2FNU8)
  2,5-diamino-6-hydroxy-4-(5-phosphoribosylamino)-pyrimidine + H2O + H(+) = 5-amino-6-(5-phospho-D-ribosylamino)uracil + NH4(+) [RHEA:21868]
  5-amino-6-(5-phospho-D-ribitylamino)uracil + NADP(+) = 5-amino-6-(5-phospho-D-ribosylamino)uracil + NADPH + H(+) [RHEA:17845]

Sub-pathway: riboflavin from 2-hydroxy-3-oxobutyl phosphate and 5-amino-6-(D-ribitylamino)uracil
Step 1 of 2: 6,7-dimethyl-8-ribityllumazine synthase (EC 2.5.1.78). Genes: ribH (MPNT_250024, A0A8J2BTL6)
  (2S)-2-hydroxy-3-oxobutyl phosphate + 5-amino-6-(D-ribitylamino)uracil = 6,7-dimethyl-8-(1-D-ribityl)lumazine + phosphate + 2 H2O + H(+) [RHEA:26152]

Pathway: riboflavin biosynthesis (cofactor biosynthesis) in Candidatus Methylacidithermus pantelleriae.
